fatty acid beta-oxidation II (peroxisome) in Cohnella massiliensis
Subsystem of 1816691.3 (emmamglass/ProbioticsAndWomensHealth), a genome-scale metabolic model of Cohnella massiliensis. It holds 3 reactions and 2 genes.
The model file names no subsystems; reactions are grouped by the subsystem or pathway that their identifiers have in BiGG, VMH, KEGG or MetaCyc, so a group may be only a fragment of its pathway.
The model names genes by KEGG entries, such as boz:DBV39_08730. These are probably homologs, not this organism's own genes.

reaction | equation | compartment | EC | gene rule | PMID
Acyl-Coa Oxidase | Myristoyl-CoA + O2 => (2E)-Tetradecenoyl-CoA + H2O2 | cytosol | 1.3.3.6 | boz:DBV39_08730 | -
Acyl-Coa Oxidase | O2 + Palmitoyl-CoA => (2E)-Hexadecenoyl-CoA + H2O2 | cytosol | 1.3.3.6 | boz:DBV39_08730 | -
Acyl-Coa Oxidase | Hexanoyl-CoA + O2 => (2E)-Hexenoyl-CoA + H2O2 | cytosol | 1.3.3.6 | boz:DBV39_08730 or thep:DYI95_006245 | -